# tetrapyrrole synthesis > magnesium protoporphyrin IX methyltransferase

Organism: Physcomitrium patens
Source: MapMan bin assignment (MapMan 3, cosmoss V1.6)

Genes assigned to this bin (1):
- Pp1s372_25V6.1

Identifier: 19.11
Parent bin: tetrapyrrole synthesis
